Chorismate biosynthesis in Thalassotalea piscium

Class: Metabolic intermediate biosynthesis. Proteins placed by automatic annotation (unreviewed entries).

Sub-pathway: chorismate from D-erythrose 4-phosphate and phosphoenolpyruvate
Step 1 of 7: 3-deoxy-7-phosphoheptulonate synthase (EC 2.5.1.54). Genes: HNQ55_000055 (A0A7X0NDZ7), HNQ55_001790 (A0A7X0NGY9), HNQ55_001796 (A0A7X0NH12)
  D-erythrose 4-phosphate + phosphoenolpyruvate + H2O = 7-phospho-2-dehydro-3-deoxy-D-arabino-heptonate + phosphate [RHEA:14717]
Step 2 of 7: 3-dehydroquinate synthase (EC 4.2.3.4). Genes: aroB (HNQ55_002315, A0A7X0TU36)
  7-phospho-2-dehydro-3-deoxy-D-arabino-heptonate = 3-dehydroquinate + phosphate [RHEA:21968]
Step 3 of 7: 3-dehydroquinate dehydratase (EC 4.2.1.10). Genes: aroQ (HNQ55_002779, A0A7X0NIX1)
  3-dehydroquinate = 3-dehydroshikimate + H2O [RHEA:21096]
Step 4 of 7: shikimate dehydrogenase (NADP(+)) (EC 1.1.1.25). Genes: aroE (HNQ55_002073, A0A7X0NHG8)
  shikimate + NADP(+) = 3-dehydroshikimate + NADPH + H(+) [RHEA:17737]
Step 5 of 7: shikimate kinase (EC 2.7.1.71). Genes: aroK (HNQ55_002316, A0A7X0TU60)
  shikimate + ATP = 3-phosphoshikimate + ADP + H(+) [RHEA:13121]
Step 6 of 7: 3-phosphoshikimate 1-carboxyvinyltransferase (EC 2.5.1.19). Genes: aroA (HNQ55_000618, A0A7X0NEU6)
  3-phosphoshikimate + phosphoenolpyruvate = 5-O-(1-carboxyvinyl)-3-phosphoshikimate + phosphate [RHEA:21256]
Step 7 of 7: chorismate synthase (EC 4.2.3.5). Genes: aroC (HNQ55_000332, A0A7X0TS78)
  5-O-(1-carboxyvinyl)-3-phosphoshikimate = chorismate + phosphate [RHEA:21020]
